phaeogem Chordaria linearis: 2-oxoisovalerate decarboxylation to isobutanoyl-CoA
Organism: Chordaria linearis
3 reactions and 11 genes.

- isobutanoyl-CoA + an [apo BCAA dehydrogenase E2 protein] N6-dihydrolipoyl-L-lysine <-> an [apo BCAA dehydrogenase E2 protein] N6-S-[2-methylpropanoyl]dihydrolipoyl-L-lysine + CoA in the cytosol. 2-methylpropanoyl-CoA:enzyme-6-N-(dihydrolipoyl)lysine S-(2-methylpropanoyl)transferase, encoded by C_linearis_contig28_7261_1.
- 3-methyl-2-oxobutanoate + a [BCAA dehydrogenase E2 protein] N6-lipoyl-L-lysine + H+ <-> an [apo BCAA dehydrogenase E2 protein] N6-S-[2-methylpropanoyl]dihydrolipoyl-L-lysine + CO2 in the cytosol. 2-keto-isovalerate dehydrogenase (lipoamide), encoded by (C_linearis_contig28_7260_1) or (C_linearis_contig60_13297_1) or (C_linearis_contig31_8276_1) or (C_linearis_contig24_6034_1) or (C_linearis_contig24_6033_1) or (C_linearis_contig31_8277_1).
- an [apo BCAA dehydrogenase E2 protein] N6-dihydrolipoyl-L-lysine + NAD+ <-> a [BCAA dehydrogenase E2 protein] N6-lipoyl-L-lysine + NADH + H+ in the cytosol. RXN-7719, encoded by (C_linearis_contig3_7710_1) or (C_linearis_contig56_12592_1) or (C_linearis_contig3_7528_1) or (C_linearis_contig36_9089_1).

Genes: C_linearis_contig28_7260_1, C_linearis_contig60_13297_1, C_linearis_contig31_8276_1, C_linearis_contig24_6034_1, C_linearis_contig24_6033_1, C_linearis_contig31_8277_1, C_linearis_contig28_7261_1, C_linearis_contig3_7710_1, C_linearis_contig56_12592_1, C_linearis_contig3_7528_1, C_linearis_contig36_9089_1